Lipid metabolism > lipid degradation > phospholipase activities > phospholipase C activities > phospholipase C (nPLC)
Arabidopsis thaliana, MapMan bin assignment (PLAZA 5.0)

Identifier: 5.7.2.3.1
Parent bin: Lipid metabolism > lipid degradation > phospholipase activities > phospholipase C activities

Genes assigned to this bin (6):
NPC5, NPC3, NPC2, NPC4, NPC6, NPC1
